EMBL GEMs Deinococcus maricopensis DSM 21211: Glycine, serine and threonine metabolism
Organism: Deinococcus maricopensis DSM 21211
3 reactions and 2 genes.
The model file names no subsystems; reactions are grouped by the subsystem or pathway that their identifiers have in BiGG, VMH, KEGG or MetaCyc, so a group may be only a fragment of its pathway.

1. Betaine-aldehyde dehydrogenase, EC 1.2.1.8
   Betaine aldehyde + H2O + NAD+ -> Glycine betaine + 2 H+ + NADH  (cytosol)
   Genes: WP_013558079.1

2. Glycine-cleavage complex, EC 1.4.4.2
   Glycine + H+ + Lipoylprotein -> CO2 + S Aminomethyldihydrolipoylprotein  (cytosol)

3. SER AL, EC 4.3.1.19
   L-Serine -> H+ + Pyruvate + Ammonia  (cytosol)
   Genes: WP_013558234.1

Genes: WP_013558079.1, WP_013558234.1